# Ceratobasidium sp. AG-Ba LY

Carbohydrate-active enzymes of this genome, by CAZy family (locus or protein name [GenBank protein]).
Taxonomy ID: 170446
Lineage: cellular organisms; Eukaryota; Opisthokonta; Fungi; Dikarya; Basidiomycota; Agaricomycotina; Agaricomycetes; Agaricomycetes incertae sedis; Cantharellales; Ceratobasidiaceae; Ceratobasidium; unclassified Ceratobasidium
Glycoside Hydrolases (GH) in 316 proteins; GlycosylTransferases (GT) in 88 proteins; Polysaccharide Lyases (PL) in 37 proteins; Carbohydrate Esterases (CE) in 51 proteins; Auxiliary Activitys (AA) in 130 proteins; Carbohydrate-Binding Modules (CBM) in 82 proteins

GH1 (2): RhiLY_12358 [QRW13359.1]; RhiLY_10624 [QRW11625.1]
GH2 (2): RhiLY_04282 [QRW05283.1]; RhiLY_11612 [QRW12613.1]
GH3 (9): RhiLY_02604 [QRW03605.1]; RhiLY_03370 [QRW04371.1]; RhiLY_02602 [QRW03603.1]; RhiLY_08291 [QRW09292.1]; RhiLY_02603 [QRW03604.1]; RhiLY_13148 [QRW14149.1]; RhiLY_14250 [QRW15251.1]; RhiLY_13071 [QRW14072.1]; RhiLY_13953 [QRW14954.1]
GH5 (26): RhiLY_04420 [QRW05421.1]; RhiLY_07168 [QRW08169.1]; RhiLY_03143 [QRW04144.1]; RhiLY_00297 [QRW01300.1]; RhiLY_03176 [QRW04177.1]; RhiLY_05478 (fragment) [QRW06479.1]; RhiLY_06869 (fragment) [QRW07870.1]; RhiLY_07111 (fragment) [QRW08112.1]; RhiLY_03126 [QRW04127.1]; RhiLY_06956 [QRW07957.1]; RhiLY_07112 (fragment) [QRW08113.1]; RhiLY_03127 (fragment) [QRW04128.1]; RhiLY_03084 [QRW04085.1]; RhiLY_08002 [QRW09003.1]; RhiLY_14423 (fragment) [QRW15424.1]; RhiLY_11694 [QRW12695.1]; RhiLY_08473 [QRW09474.1]; RhiLY_14471 [QRW15472.1]; RhiLY_12558 [QRW13559.1]; RhiLY_08883 [QRW09884.1]; RhiLY_08710 [QRW09711.1]; RhiLY_14425 [QRW15426.1]; RhiLY_08472 [QRW09473.1]; RhiLY_10402 [QRW11403.1]; RhiLY_14475 [QRW15476.1]; RhiLY_08711 [QRW09712.1]
GH6 (3): RhiLY_13175 (fragment) [QRW14176.1]; RhiLY_08804 [QRW09805.1]; RhiLY_13174 [QRW14175.1]
GH7 (3): RhiLY_00348 [QRW01351.1]; RhiLY_10590 [QRW11591.1]; RhiLY_10591 [QRW11592.1]
GH7+CBM1 (6): RhiLY_00327 [QRW01330.1]; RhiLY_06435 [QRW07436.1]; RhiLY_00329 [QRW01332.1]; RhiLY_11071 [QRW12072.1]; RhiLY_13376 (fragment) [QRW14377.1]; RhiLY_10626 [QRW11627.1]
GH9 (3): RhiLY_00804 (fragment) [QRW01807.1]; RhiLY_06561 [QRW07562.1]; RhiLY_04422 [QRW05423.1]
GH10 (8): RhiLY_04859 (fragment) [QRW05860.1]; RhiLY_05207 [QRW06208.1]; RhiLY_04858 [QRW05859.1]; RhiLY_05265 [QRW06266.1]; RhiLY_05217 [QRW06218.1]; RhiLY_04403 [QRW05404.1]; RhiLY_06233 [QRW07234.1]; RhiLY_09362 [QRW10363.1]
GH12 (1): RhiLY_09750 [QRW10751.1]
GH13 (12): RhiLY_04380 [QRW05381.1]; RhiLY_06284 [QRW07285.1]; RhiLY_02818 (fragment) [QRW03819.1]; RhiLY_06285 [QRW07286.1]; RhiLY_06317 [QRW07318.1]; RhiLY_03124 [QRW04125.1]; RhiLY_06532 [QRW07533.1]; RhiLY_03761 [QRW04762.1]; RhiLY_07344 [QRW08345.1]; RhiLY_06286 [QRW07287.1]; RhiLY_05431 [QRW06432.1]; RhiLY_04829 (fragment) [QRW05830.1]
GH13+CBM20 (4): RhiLY_06282 [QRW07283.1]; RhiLY_05908 (fragment) [QRW06909.1]; RhiLY_06283 [QRW07284.1]; RhiLY_02446 [QRW03447.1]
GH13+GH133 (1): RhiLY_02034 [QRW03035.1]
GH13+GT5 (1): RhiLY_13377 [QRW14378.1]
GH15 (4): RhiLY_03789 (fragment) [QRW04790.1]; RhiLY_01971 (fragment) [QRW02972.1]; RhiLY_01972 (fragment) [QRW02973.1]; RhiLY_09210 [QRW10211.1]
GH15+CBM20 (3): RhiLY_03248 [QRW04249.1]; RhiLY_06366 [QRW07367.1]; RhiLY_09995 [QRW10996.1]
GH16 (26): RhiLY_07656 [QRW08657.1]; RhiLY_06382 [QRW07383.1]; RhiLY_01678 [QRW02679.1]; RhiLY_04735 (fragment) [QRW05736.1]; RhiLY_03896 [QRW04897.1]; RhiLY_04611 [QRW05612.1]; RhiLY_06156 [QRW07157.1]; RhiLY_04086 [QRW05087.1]; RhiLY_04302 [QRW05303.1]; RhiLY_06224 [QRW07225.1]; RhiLY_06268 [QRW07269.1]; RhiLY_04734 [QRW05735.1]; RhiLY_04337 [QRW05338.1]; RhiLY_05828 [QRW06829.1]; RhiLY_03885 (fragment) [QRW04886.1]; RhiLY_04566 [QRW05567.1]; RhiLY_03290 [QRW04291.1]; RhiLY_07447 [QRW08448.1]; RhiLY_06383 [QRW07384.1]; RhiLY_01658 [QRW02659.1]; RhiLY_04303 [QRW05304.1]; RhiLY_04736 [QRW05737.1]; RhiLY_13347 [QRW14348.1]; RhiLY_11030 [QRW12031.1]; RhiLY_09070 [QRW10071.1]; RhiLY_14085 [QRW15086.1]
GH17 (1): RhiLY_02915 [QRW03916.1]
GH18 (8): RhiLY_06352 [QRW07353.1]; RhiLY_04134 [QRW05135.1]; RhiLY_01130 [QRW02133.1]; RhiLY_11657 [QRW12658.1]; RhiLY_12886 [QRW13887.1]; RhiLY_08761 [QRW09762.1]; RhiLY_12885 [QRW13886.1]; RhiLY_10278 [QRW11279.1]
GH18+CBM5 (1): RhiLY_08861 [QRW09862.1]
GH18+CBM5+CBM5 (1): RhiLY_03795 [QRW04796.1]
GH20 (1): RhiLY_05667 [QRW06668.1]
GH23 (2): RhiLY_10320 [QRW11321.1]; RhiLY_10321 [QRW11322.1]
GH25 (3): RhiLY_03870 (fragment) [QRW04871.1]; RhiLY_01347 [QRW02349.1]; RhiLY_03874 [QRW04875.1]
GH27 (4): RhiLY_05852 (fragment) [QRW06853.1]; RhiLY_05851 (fragment) [QRW06852.1]; RhiLY_05802 [QRW06803.1]; RhiLY_09766 (fragment) [QRW10767.1]
GH27+CBMnc (1): RhiLY_10977 [QRW11978.1]
GH27+GH27 (1): RhiLY_02781 (fragment) [QRW03782.1]
GH28 (11): RhiLY_02601 [QRW03602.1]; RhiLY_02593 [QRW03594.1]; RhiLY_07135 [QRW08136.1]; RhiLY_07433 (fragment) [QRW08434.1]; RhiLY_08348 (fragment) [QRW09349.1]; RhiLY_09055 [QRW10056.1]; RhiLY_08779 [QRW09780.1]; RhiLY_10234 [QRW11235.1]; RhiLY_11634 (fragment) [QRW12635.1]; RhiLY_13161 [QRW14162.1]; RhiLY_14353 [QRW15354.1]
GH29 (3): RhiLY_13133 [QRW14134.1]; RhiLY_13118 [QRW14119.1]; RhiLY_13019 [QRW14020.1]
GH30 (3): RhiLY_01444 [QRW02446.1]; RhiLY_04985 [QRW05986.1]; RhiLY_11285 [QRW12286.1]
GH31 (8): RhiLY_05475 (fragment) [QRW06476.1]; RhiLY_03494 (fragment) [QRW04495.1]; RhiLY_05652 (fragment) [QRW06653.1]; RhiLY_00713 [QRW01716.1]; RhiLY_05446 [QRW06447.1]; RhiLY_05474 (fragment) [QRW06475.1]; RhiLY_11629 [QRW12630.1]; RhiLY_11662 (fragment) [QRW12663.1]
GH32 (1): RhiLY_01499 [QRW02501.1]
GH35 (7): RhiLY_04933 (fragment) [QRW05934.1]; RhiLY_08227 [QRW09228.1]; RhiLY_06029 [QRW07030.1]; RhiLY_06020 [QRW07021.1]; RhiLY_09068 [QRW10069.1]; RhiLY_11332 (fragment) [QRW12333.1]; RhiLY_14139 [QRW15140.1]
GH36 (1): RhiLY_11994 (fragment) [QRW12995.1]
GH37 (5): RhiLY_02874 [QRW03875.1]; RhiLY_05351 [QRW06352.1]; RhiLY_13068 [QRW14069.1]; RhiLY_11872 [QRW12873.1]; RhiLY_11661 (fragment) [QRW12662.1]
GH38 (1): RhiLY_13077 [QRW14078.1]
GH43 (13): RhiLY_04377 [QRW05378.1]; RhiLY_04306 [QRW05307.1]; RhiLY_01005 (fragment) [QRW02008.1]; RhiLY_05612 [QRW06613.1]; RhiLY_04305 [QRW05306.1]; RhiLY_04378 [QRW05379.1]; RhiLY_06460 (fragment) [QRW07461.1]; RhiLY_09835 [QRW10836.1]; RhiLY_08439 [QRW09440.1]; RhiLY_12038 [QRW13039.1]; RhiLY_14449 [QRW15450.1]; RhiLY_11592 (fragment) [QRW12593.1]; RhiLY_10326 [QRW11327.1]
GH43+CBM35 (3): RhiLY_04057 [QRW05058.1]; RhiLY_00330 [QRW01333.1]; RhiLY_12422 [QRW13423.1]
GH43+CBM91 (2): RhiLY_02222 (fragment) [QRW03223.1]; RhiLY_01004 (fragment) [QRW02007.1]
GH43+CBM91+CBM1 (1): RhiLY_01956 (fragment) [QRW02957.1]
GH45 (3): RhiLY_07000 [QRW08001.1]; RhiLY_12794 (fragment) [QRW13795.1]; RhiLY_12793 [QRW13794.1]
GH47 (7): RhiLY_03951 [QRW04952.1]; RhiLY_04095 [QRW05096.1]; RhiLY_07546 [QRW08547.1]; RhiLY_04173 [QRW05174.1]; RhiLY_04344 [QRW05345.1]; RhiLY_12488 [QRW13489.1]; RhiLY_12416 [QRW13417.1]
GH51 (4): RhiLY_08187 [QRW09188.1]; RhiLY_08226 [QRW09227.1]; RhiLY_03481 [QRW04482.1]; RhiLY_08074 [QRW09075.1]
GH53 (1): RhiLY_10793 [QRW11794.1]
GH55 (1): RhiLY_05283 [QRW06284.1]
GH55+GH55 (1): RhiLY_01680 (fragment) [QRW02681.1]
GH63 (1): RhiLY_13632 [QRW14633.1]
GH71 (5): RhiLY_05948 (fragment) [QRW06949.1]; RhiLY_03557 [QRW04558.1]; RhiLY_05947 [QRW06948.1]; RhiLY_11671 [QRW12672.1]; RhiLY_09346 [QRW10347.1]
GH72+CBM43 (2): RhiLY_04360 [QRW05361.1]; RhiLY_13838 [QRW14839.1]
GH74 (1): RhiLY_01509 (fragment) [QRW02511.1]
GH74+CBM1 (1): RhiLY_05834 [QRW06835.1]
GH76 (1): RhiLY_10028 [QRW11029.1]
GH78 (2): RhiLY_09071 [QRW10072.1]; RhiLY_10819 [QRW11820.1]
GH79 (6): RhiLY_04231 [QRW05232.1]; RhiLY_07973 [QRW08974.1]; RhiLY_03230 [QRW04231.1]; RhiLY_07155 [QRW08156.1]; RhiLY_07974 [QRW08975.1]; RhiLY_12939 [QRW13940.1]
GH88 (4): RhiLY_06567 [QRW07568.1]; RhiLY_06565 [QRW07566.1]; RhiLY_08140 [QRW09141.1]; RhiLY_04522 [QRW05523.1]
GH92 (2): RhiLY_00458 [QRW01461.1]; RhiLY_14210 [QRW15211.1]
GH95 (4): RhiLY_04952 [QRW05953.1]; RhiLY_06465 [QRW07466.1]; RhiLY_11316 [QRW12317.1]; RhiLY_12117 [QRW13118.1]
GH105 (3): RhiLY_03836 [QRW04837.1]; RhiLY_04246 [QRW05247.1]; RhiLY_11931 (fragment) [QRW12932.1]
GH115 (2): RhiLY_06036 [QRW07037.1]; RhiLY_06034 [QRW07035.1]
GH125 (1): RhiLY_04647 [QRW05648.1]
GH128 (11): RhiLY_01121 (fragment) [QRW02124.1]; RhiLY_08275 [QRW09276.1]; RhiLY_03421 [QRW04422.1]; RhiLY_04568 [QRW05569.1]; RhiLY_05508 [QRW06509.1]; RhiLY_03431 (fragment) [QRW04432.1]; RhiLY_04099 [QRW05100.1]; RhiLY_01344 (fragment) [QRW02346.1]; RhiLY_01120 (fragment) [QRW02123.1]; RhiLY_09450 [QRW10451.1]; RhiLY_11404 [QRW12405.1]
GH131 (2): RhiLY_01180 [QRW02183.1]; RhiLY_05272 [QRW06273.1]
GH135 (1): RhiLY_13446 [QRW14447.1]
GH152 (13): RhiLY_03342 [QRW04343.1]; RhiLY_01416 [QRW02418.1]; RhiLY_01421 [QRW02423.1]; RhiLY_07533 (fragment) [QRW08534.1]; RhiLY_01418 [QRW02420.1]; RhiLY_01150 (fragment) [QRW02153.1]; RhiLY_01204 (fragment) [QRW02207.1]; RhiLY_01426 [QRW02428.1]; RhiLY_06141 [QRW07142.1]; RhiLY_10200 [QRW11201.1]; RhiLY_09017 [QRW10018.1]; RhiLY_09366 [QRW10367.1]; RhiLY_12313 [QRW13314.1]
GH154 (1): RhiLY_09978 [QRW10979.1]
GH195 (1): RhiLY_04818 [QRW05819.1]
GHnc (12): RhiLY_02833 [QRW03834.1]; RhiLY_01106 (fragment) [QRW02109.1]; RhiLY_01059 [QRW02062.1]; RhiLY_04342 [QRW05343.1]; RhiLY_01058 (fragment) [QRW02061.1]; RhiLY_06744 [QRW07745.1]; RhiLY_08812 [QRW09813.1]; RhiLY_08713 [QRW09714.1]; RhiLY_10294 [QRW11295.1]; RhiLY_03869 [QRW04870.1]; RhiLY_04080 [QRW05081.1]; RhiLY_00982 (fragment) [QRW01985.1]
GHnc+CBM5 (2): RhiLY_11178 [QRW12179.1]; RhiLY_11204 [QRW12205.1]
GT1 (21): RhiLY_00146 (fragment) [QRW01149.1]; RhiLY_00070 (fragment) [QRW01073.1]; RhiLY_03583 (fragment) [QRW04584.1]; RhiLY_00144 (fragment) [QRW01147.1]; RhiLY_05830 [QRW06831.1]; RhiLY_05833 [QRW06834.1]; RhiLY_10174 (fragment) [QRW11175.1]; RhiLY_10313 [QRW11314.1]; RhiLY_09577 (fragment) [QRW10578.1]; RhiLY_10268 [QRW11269.1]; RhiLY_09565 (fragment) [QRW10566.1]; RhiLY_09576 (fragment) [QRW10577.1]; RhiLY_09566 [QRW10567.1]; RhiLY_13841 [QRW14842.1]; RhiLY_14355 [QRW15356.1]; RhiLY_09564 [QRW10565.1]; RhiLY_10312 [QRW11313.1]; RhiLY_10269 [QRW11270.1]; RhiLY_09570 (fragment) [QRW10571.1]; RhiLY_11821 [QRW12822.1]; RhiLY_10175 (fragment) [QRW11176.1]
GT2 (11): RhiLY_01324 [QRW02326.1]; RhiLY_02402 [QRW03403.1]; RhiLY_07289 [QRW08290.1]; RhiLY_05153 [QRW06154.1]; RhiLY_08025 [QRW09026.1]; RhiLY_04732 [QRW05733.1]; RhiLY_07087 [QRW08088.1]; RhiLY_07394 [QRW08395.1]; RhiLY_04267 [QRW05268.1]; RhiLY_10768 (fragment) [QRW11769.1]; RhiLY_12425 [QRW13426.1]
GT3 (1): RhiLY_08902 [QRW09903.1]
GT4 (4): RhiLY_03459 [QRW04460.1]; RhiLY_04746 (fragment) [QRW05747.1]; RhiLY_07333 (fragment) [QRW08334.1]; RhiLY_14284 [QRW15285.1]
GT8 (5): RhiLY_03585 [QRW04586.1]; RhiLY_13304 (fragment) [QRW14305.1]; RhiLY_10774 [QRW11775.1]; RhiLY_12437 [QRW13438.1]; RhiLY_10866 [QRW11867.1]
GT15 (1): RhiLY_13416 [QRW14417.1]
GT17 (1): RhiLY_08235 (fragment) [QRW09236.1]
GT20 (3): RhiLY_04409 [QRW05410.1]; RhiLY_02934 [QRW03935.1]; RhiLY_02972 [QRW03973.1]
GT21 (1): RhiLY_13783 [QRW14784.1]
GT22 (3): RhiLY_08099 (fragment) [QRW09100.1]; RhiLY_02750 [QRW03751.1]; RhiLY_13960 (fragment) [QRW14961.1]
GT24 (1): RhiLY_03775 [QRW04776.1]
GT31 (3): RhiLY_04127 [QRW05128.1]; RhiLY_01752 [QRW02753.1]; RhiLY_06329 [QRW07330.1]
GT32 (5): RhiLY_01119 [QRW02122.1]; RhiLY_13332 [QRW14333.1]; RhiLY_13330 [QRW14331.1]; RhiLY_13890 [QRW14891.1]; RhiLY_13889 [QRW14890.1]
GT35 (1): RhiLY_09327 [QRW10328.1]
GT39 (3): RhiLY_02798 [QRW03799.1]; RhiLY_01770 [QRW02771.1]; RhiLY_00452 [QRW01455.1]
GT41 (1): RhiLY_04063 [QRW05064.1]
GT48 (2): RhiLY_06538 (fragment) [QRW07539.1]; RhiLY_13839 [QRW14840.1]
GT49 (1): RhiLY_11841 (fragment) [QRW12842.1]
GT50 (1): RhiLY_14271 [QRW15272.1]
GT57 (2): RhiLY_00538 [QRW01541.1]; RhiLY_05563 [QRW06564.1]
GT58 (1): RhiLY_12370 [QRW13371.1]
GT59 (1): RhiLY_04600 [QRW05601.1]
GT66 (1): RhiLY_01712 [QRW02713.1]
GT69 (2): RhiLY_12563 [QRW13564.1]; RhiLY_08934 [QRW09935.1]
GT71 (1): RhiLY_01311 [QRW02313.1]
GT76 (1): RhiLY_05080 (fragment) [QRW06081.1]
GT90 (5): RhiLY_02675 [QRW03676.1]; RhiLY_14178 [QRW15179.1]; RhiLY_10841 [QRW11842.1]; RhiLY_12564 [QRW13565.1]; RhiLY_10842 [QRW11843.1]
GTnc (4): RhiLY_04722 (fragment) [QRW05723.1]; RhiLY_03584 [QRW04585.1]; RhiLY_01726 [QRW02727.1]; RhiLY_03998 [QRW04999.1]
PL1 (10): RhiLY_01357 [QRW02359.1]; RhiLY_07420 [QRW08421.1]; RhiLY_05109 [QRW06110.1]; RhiLY_03893 [QRW04894.1]; RhiLY_01433 [QRW02435.1]; RhiLY_03773 [QRW04774.1]; RhiLY_08937 [QRW09938.1]; RhiLY_08359 [QRW09360.1]; RhiLY_10503 [QRW11504.1]; RhiLY_12569 [QRW13570.1]
PL3 (5): RhiLY_04982 [QRW05983.1]; RhiLY_10937 [QRW11938.1]; RhiLY_09003 [QRW10004.1]; RhiLY_09002 [QRW10003.1]; RhiLY_11288 [QRW12289.1]
PL4 (3): RhiLY_05592 [QRW06593.1]; RhiLY_12229 [QRW13230.1]; RhiLY_12533 [QRW13534.1]
PL4+CBM1 (1): RhiLY_13560 [QRW14561.1]
PL8 (4): RhiLY_04703 [QRW05704.1]; RhiLY_04710 [QRW05711.1]; RhiLY_04692 (fragment) [QRW05693.1]; RhiLY_04706 [QRW05707.1]
PL9 (1): RhiLY_07247 [QRW08248.1]
PL14 (5): RhiLY_06547 [QRW07548.1]; RhiLY_07377 [QRW08378.1]; RhiLY_14363 [QRW15364.1]; RhiLY_10140 [QRW11141.1]; RhiLY_14422 (fragment) [QRW15423.1]
PL26 (1): RhiLY_06456 [QRW07457.1]
PL35 (1): RhiLY_11010 (fragment) [QRW12011.1]
PL38 (5): RhiLY_03925 (fragment) [QRW04926.1]; RhiLY_04955 [QRW05956.1]; RhiLY_07171 [QRW08172.1]; RhiLY_05179 [QRW06180.1]; RhiLY_11313 [QRW12314.1]
PL42 (1): RhiLY_13021 [QRW14022.1]
CE1 (2): RhiLY_03778 [QRW04779.1]; RhiLY_01270 [QRW02273.1]
CE4 (13): RhiLY_02241 [QRW03242.1]; RhiLY_06452 [QRW07453.1]; RhiLY_00835 [QRW01838.1]; RhiLY_00836 [QRW01839.1]; RhiLY_01921 [QRW02922.1]; RhiLY_06525 [QRW07526.1]; RhiLY_01431 [QRW02433.1]; RhiLY_06136 (fragment) [QRW07137.1]; RhiLY_06783 [QRW07784.1]; RhiLY_01096 [QRW02099.1]; RhiLY_02325 [QRW03326.1]; RhiLY_11840 [QRW12841.1]; RhiLY_11839 [QRW12840.1]
CE4+AA3 (1): RhiLY_11254 [QRW12255.1]
CE5 (5): RhiLY_11898 [QRW12899.1]; RhiLY_11951 [QRW12952.1]; RhiLY_11985 [QRW12986.1]; RhiLY_11959 [QRW12960.1]; RhiLY_11952 [QRW12953.1]
CE8 (9): RhiLY_06337 [QRW07338.1]; RhiLY_03920 [QRW04921.1]; RhiLY_05593 [QRW06594.1]; RhiLY_03514 (fragment) [QRW04515.1]; RhiLY_05572 [QRW06573.1]; RhiLY_00485 [QRW01488.1]; RhiLY_13925 (fragment) [QRW14926.1]; RhiLY_13020 [QRW14021.1]; RhiLY_08744 [QRW09745.1]
CE9 (1): RhiLY_11485 [QRW12486.1]
CE12 (4): RhiLY_01719 [QRW02720.1]; RhiLY_03405 [QRW04406.1]; RhiLY_12463 [QRW13464.1]; RhiLY_12478 [QRW13479.1]
CE16 (7): RhiLY_00495 [QRW01498.1]; RhiLY_07236 [QRW08237.1]; RhiLY_12557 [QRW13558.1]; RhiLY_10544 (fragment) [QRW11545.1]; RhiLY_10543 [QRW11544.1]; RhiLY_11011 (fragment) [QRW12012.1]; RhiLY_12528 [QRW13529.1]
CE16+GH3 (1): RhiLY_00569 [QRW01572.1]
CEnc (3): RhiLY_07157 [QRW08158.1]; RhiLY_12031 (fragment) [QRW13032.1]; RhiLY_12029 [QRW13030.1]
AA1 (21): RhiLY_07347 [QRW08348.1]; RhiLY_01682 [QRW02683.1]; RhiLY_08252 [QRW09253.1]; RhiLY_05342 [QRW06343.1]; RhiLY_05318 [QRW06319.1]; RhiLY_05349 [QRW06350.1]; RhiLY_08032 [QRW09033.1]; RhiLY_04809 [QRW05810.1]; RhiLY_09648 [QRW10649.1]; RhiLY_11868 [QRW12869.1]; RhiLY_11866 [QRW12867.1]; RhiLY_08741 [QRW09742.1]; RhiLY_09241 [QRW10242.1]; RhiLY_08965 [QRW09966.1]; RhiLY_11867 [QRW12868.1]; RhiLY_10633 [QRW11634.1]; RhiLY_12511 [QRW13512.1]; RhiLY_08966 [QRW09967.1]; RhiLY_12492 [QRW13493.1]; RhiLY_08742 [QRW09743.1]; RhiLY_09691 [QRW10692.1]
AA2 (1): RhiLY_07450 [QRW08451.1]
AA3 (39): RhiLY_01200 [QRW02203.1]; RhiLY_05019 (fragment) [QRW06020.1]; RhiLY_05006 [QRW06007.1]; RhiLY_06919 [QRW07920.1]; RhiLY_01507 [QRW02509.1]; RhiLY_05476 [QRW06477.1]; RhiLY_06467 [QRW07468.1]; RhiLY_05017 (fragment) [QRW06018.1]; RhiLY_03679 (fragment) [QRW04680.1]; RhiLY_05020 (fragment) [QRW06021.1]; RhiLY_01216 (fragment) [QRW02219.1]; RhiLY_06933 [QRW07934.1]; RhiLY_03384 (fragment) [QRW04385.1]; RhiLY_07160 [QRW08161.1]; RhiLY_03594 (fragment) [QRW04595.1]; RhiLY_06455 [QRW07456.1]; RhiLY_01215 [QRW02218.1]; RhiLY_06918 [QRW07919.1]; RhiLY_06023 (fragment) [QRW07024.1]; RhiLY_07959 [QRW08960.1]; RhiLY_07110 [QRW08111.1]; RhiLY_03469 [QRW04470.1]; RhiLY_10608 (fragment) [QRW11609.1]; RhiLY_12539 [QRW13540.1]; RhiLY_10627 [QRW11628.1]; RhiLY_12575 [QRW13576.1]; RhiLY_09979 [QRW10980.1]; RhiLY_12131 [QRW13132.1]; RhiLY_12547 [QRW13548.1]; RhiLY_14109 (fragment) [QRW15110.1]; RhiLY_11253 (fragment) [QRW12254.1]; RhiLY_11054 (fragment) [QRW12055.1]; RhiLY_11265 [QRW12266.1]; RhiLY_12760 [QRW13761.1]; RhiLY_12144 [QRW13145.1]; RhiLY_11251 (fragment) [QRW12252.1]; RhiLY_11252 [QRW12253.1]; RhiLY_10562 [QRW11563.1]; RhiLY_13248 (fragment) [QRW14249.1]
AA5 (14): RhiLY_03245 (fragment) [QRW04246.1]; RhiLY_06635 [QRW07636.1]; RhiLY_03218 [QRW04219.1]; RhiLY_02580 [QRW03581.1]; RhiLY_02581 [QRW03582.1]; RhiLY_02062 [QRW03063.1]; RhiLY_07602 [QRW08603.1]; RhiLY_02579 [QRW03580.1]; RhiLY_07610 [QRW08611.1]; RhiLY_02582 [QRW03583.1]; RhiLY_02531 (fragment) [QRW03532.1]; RhiLY_13760 [QRW14761.1]; RhiLY_14306 [QRW15307.1]; RhiLY_10954 (fragment) [QRW11955.1]
AA6 (3): RhiLY_04432 [QRW05433.1]; RhiLY_04567 [QRW05568.1]; RhiLY_14287 [QRW15288.1]
AA7 (4): RhiLY_08114 [QRW09115.1]; RhiLY_05654 [QRW06655.1]; RhiLY_14212 [QRW15213.1]; RhiLY_14211 [QRW15212.1]
AA8+AA3 (2): RhiLY_00682 [QRW01685.1]; RhiLY_11679 [QRW12680.1]
AA9 (28): RhiLY_06777 [QRW07778.1]; RhiLY_02288 [QRW03289.1]; RhiLY_01689 [QRW02690.1]; RhiLY_01337 [QRW02339.1]; RhiLY_01340 [QRW02342.1]; RhiLY_02293 [QRW03294.1]; RhiLY_07672 [QRW08673.1]; RhiLY_00295 [QRW01298.1]; RhiLY_07062 [QRW08063.1]; RhiLY_06776 (fragment) [QRW07777.1]; RhiLY_07130 [QRW08131.1]; RhiLY_07064 [QRW08065.1]; RhiLY_00291 [QRW01294.1]; RhiLY_03387 [QRW04388.1]; RhiLY_07084 [QRW08085.1]; RhiLY_01338 [QRW02340.1]; RhiLY_08026 [QRW09027.1]; RhiLY_01339 [QRW02341.1]; RhiLY_01103 [QRW02106.1]; RhiLY_10604 [QRW11605.1]; RhiLY_08903 [QRW09904.1]; RhiLY_10454 [QRW11455.1]; RhiLY_12774 [QRW13775.1]; RhiLY_10013 [QRW11014.1]; RhiLY_09244 [QRW10245.1]; RhiLY_14183 [QRW15184.1]; RhiLY_10638 [QRW11639.1]; RhiLY_10605 [QRW11606.1]
AA9+AA9 (1): RhiLY_05677 [QRW06678.1]
AA9+CBM1 (6): RhiLY_07660 [QRW08661.1]; RhiLY_07663 [QRW08664.1]; RhiLY_05739 [QRW06740.1]; RhiLY_07664 [QRW08665.1]; RhiLY_10837 [QRW11838.1]; RhiLY_09246 [QRW10247.1]
AA12 (3): RhiLY_03636 [QRW04637.1]; RhiLY_10800 [QRW11801.1]; RhiLY_10803 [QRW11804.1]
AA14 (2): RhiLY_02804 [QRW03805.1]; RhiLY_03139 [QRW04140.1]
AA16 (2): RhiLY_05398 [QRW06399.1]; RhiLY_13201 (fragment) [QRW14202.1]
AA16+CBM1 (1): RhiLY_09710 [QRW10711.1]
CBM1 (2): RhiLY_14171 [QRW15172.1]; RhiLY_10825 [QRW11826.1]
CBM1+CE1 (4): RhiLY_01940 [QRW02941.1]; RhiLY_01267 [QRW02270.1]; RhiLY_01436 [QRW02438.1]; RhiLY_03779 [QRW04780.1]
CBM1+CE16 (1): RhiLY_00570 [QRW01573.1]
CBM1+GH10 (7): RhiLY_08164 [QRW09165.1]; RhiLY_01417 [QRW02419.1]; RhiLY_08165 [QRW09166.1]; RhiLY_03581 [QRW04582.1]; RhiLY_08940 [QRW09941.1]; RhiLY_08939 [QRW09940.1]; RhiLY_08941 [QRW09942.1]
CBM1+GH3 (1): RhiLY_04631 [QRW05632.1]
CBM1+GH43 (1): RhiLY_06459 [QRW07460.1]
CBM1+GH5 (6): RhiLY_06698 [QRW07699.1]; RhiLY_07258 [QRW08259.1]; RhiLY_12755 [QRW13756.1]; RhiLY_09030 [QRW10031.1]; RhiLY_09008 [QRW10009.1]; RhiLY_09007 [QRW10008.1]
CBM1+GH6 (3): RhiLY_01167 [QRW02170.1]; RhiLY_08743 [QRW09744.1]; RhiLY_13590 [QRW14591.1]
CBM13 (7): RhiLY_00559 [QRW01562.1]; RhiLY_05552 (fragment) [QRW06553.1]; RhiLY_05544 [QRW06545.1]; RhiLY_14466 (fragment) [QRW15467.1]; RhiLY_12227 (fragment) [QRW13228.1]; RhiLY_11491 [QRW12492.1]; RhiLY_08462 [QRW09463.1]
CBM18+CBM18+GH18 (1): RhiLY_13044 [QRW14045.1]
CBM18+GH16 (1): RhiLY_04465 [QRW05466.1]
CBM18+GH18 (1): RhiLY_10037 [QRW11038.1]
CBM21 (4): RhiLY_08127 [QRW09128.1]; RhiLY_08128 [QRW09129.1]; RhiLY_00904 [QRW01907.1]; RhiLY_14465 [QRW15466.1]
CBM21+GH13 (1): RhiLY_01640 [QRW02641.1]
CBM48 (1): RhiLY_04527 [QRW05528.1]
CBM48+GH13 (1): RhiLY_04177 [QRW05178.1]
CBM50 (1): RhiLY_07448 [QRW08449.1]
CBM50+CBM50+CBM50+CBM50+CBM50 (1): RhiLY_10036 [QRW11037.1]
CBM63 (1): RhiLY_12298 [QRW13299.1]
CBMnc (1): RhiLY_05621 [QRW06622.1]